DTDP-L-rhamnose biosynthesis in Sulfurisphaera tokodaii str. 7

Class: Carbohydrate biosynthesis. Proteins placed by automatic annotation (unreviewed entries).

Member: dTDP-4-dehydrorhamnose 3,5-epimerase (EC 5.1.3.13). Genes: rfbC (STK_19690, Q96Z62)
  dTDP-4-dehydro-6-deoxy-alpha-D-glucose = dTDP-4-dehydro-beta-L-rhamnose [RHEA:16969]
